MapMan bin: RNA biosynthesis > transcriptional regulation > Homeobox  transcription factor superfamily > transcription factor (HD-ZIP I/II)
Species: Zostera marina
Database: MapMan bin assignment (PLAZA 5.0)
Identifier: 15.5.3.1
Parent bin: RNA biosynthesis > transcriptional regulation > Homeobox  transcription factor superfamily

Genes assigned to this bin (18):
- Zosma03g33350
- Zosma05g24460
- Zosma03g34270
- Zosma03g03690
- Zosma04g03160
- Zosma03g02520
- Zosma05g30620
- Zosma03g04360
- Zosma06g02020
- Zosma03g25950
- Zosma05g24710
- Zosma05g00820
- Zosma01g29550
- Zosma01g01380
- Zosma04g19720
- Zosma01g31090
- Zosma03g00210
- Zosma01g04790
